External stimuli response > temperature > heat response > cytosolic chaperone (Hsp101)
Punica granatum, MapMan bin assignment (PLAZA 5.0)

Identifier: 26.4.2.3
Parent bin: External stimuli response > temperature > heat response

Genes assigned to this bin (1):
- PGR044G0818
